Pectin degradation in Arsukibacterium ikkense

Class: Glycan metabolism. Proteins placed by automatic annotation (unreviewed entries).

Sub-pathway: 2-dehydro-3-deoxy-D-gluconate from pectin
Step 4 of 5: 5-dehydro-4-deoxy-D-glucuronate isomerase (EC 5.3.1.17). Genes: kduI (WG68_00755, A0A0M2V9V1)
  5-dehydro-4-deoxy-D-glucuronate = 3-deoxy-D-glycero-2,5-hexodiulosonate [RHEA:23896]
